# Nitrogen metabolism - Oryctolagus cuniculus (rabbit)
KEGG pathway ocu00910
Organism: Oryctolagus cuniculus (rabbit) (Eukaryotes > Animals > Mammals > Lagomorpha)
Genes are placed on KEGG's reference pathway by orthology. The organism may not use every step.
Class: Metabolism > Energy metabolism

The biological process of the nitrogen cycle is a complex interplay among different microorganisms catalyzing different reactions, where nitrogen is found in various oxidation states ranging from +5 in nitrate to -3 in ammonia. The core nitrogen cycle involves four reduction pathways and two oxidation pathways. Nitrogen fixation is the process of reducing atmospheric molecular nitrogen to ammonia, a biologically useful reduced form incorporated into amino acids and other vital compounds. The ability of fixing atmospheric nitrogen by the nitrogenase enzyme complex is present in restricted prokaryotes (diazotrophs). The other reduction pathways are assimilatory nitrate reduction and dissimilatory nitrate reduction both for conversion to ammonia, and denitrification. Denitrification is a respiration in which nitrate or nitrite is reduced as a terminal electron acceptor under low oxygen or anoxic conditions, producing gaseous nitrogen compounds (N2, NO and N2O) to the atmosphere. The two oxidation pathways are nitrification and anaerobic ammonium oxidation (anammox). Nitrification is the oxidation of ammonia (NH3) with oxygen into nitrite followed by the oxidation of nitrite into nitrate. The first step is performed by ammonia-oxidizing microorganisms (e.g., Nitrosomonas and Nitrosococcus) and the second step by nitrite-oxidizing microorganisms (e.g., Nitrobacter). Anammox is a biochemical process of oxidizing ammonium (NH4+) into dinitrogen gas (N2) using nitrite as an electron acceptor. It occurs in the anammoxosome, a membrane bound compartment inside the cytoplasm, of anammox bacteria (e.g., Planctomycetes).

## Reactions
* Ammonia => Carbamoyl phosphate. 2 ATP + Ammonia + CO2 + H2O <=> 2 ADP + Orthophosphate + Carbamoyl phosphate (R00149, EC 6.3.4.16). Catalysed by carbamoyl-phosphate synthase (ammonia): CPS1 (100303765).
* Ammonia => L-Glutamine. ATP + L-Glutamate + Ammonia <=> ADP + Orthophosphate + L-Glutamine (R00253, EC 6.3.1.2). Catalysed by glutamine synthetase: GLUL (100359274).
* L-Glutamate <=> Ammonia. L-Glutamate + NAD+ + H2O <=> 2-Oxoglutarate + Ammonia + NADH + H+ (R00243, EC 1.4.1.3). Catalysed by glutamate dehydrogenase (NAD(P)+): GLUD1 (100351029).
* L-Glutamate <=> Ammonia. L-Glutamate + NADP+ + H2O <=> 2-Oxoglutarate + Ammonia + NADPH + H+ (R00248, EC 1.4.1.3). Catalysed by glutamate dehydrogenase (NAD(P)+): GLUD1.
* CO2 => HCO3-. HCO3- + H+ <=> CO2 + H2O (R10092, EC 4.2.1.1). Catalysed by carbonic anhydrase: CA5A (100352889), CA9 (100337777), CA14 (100343732), CA6 (100358016), CA13 (100348977), CA3 (100349226), CA1 (100009083), CA12 (100008777), CA7 (100350484), CA5B (100341976); carbonic anhydrase 2: CA2 (100009156); carbonic anhydrase 4: CA4 (100009226).

## Compounds on the reference map, across all species
Oxygen; CO2; Ammonia; L-Glutamate; Formate; L-Glutamine; Nitrite; Carbamoyl phosphate; Hydroxylamine; Nitrate; HCO3-; Formamide; Nitric oxide; Nitrogen; Nitrile; Nitrous oxide; Cyanate; Carbamate; Hydrazine; Nitroalkane

## Related pathways
* Arginine biosynthesis; Alanine, aspartate and glutamate metabolism; Glyoxylate and dicarboxylate metabolism

## References
* Scott JD and Ludwig RA. Azorhizobium caulinodans electron-transferring flavoprotein N electrochemically couples pyruvate dehydrogenase complex activity to N2 fixation. Microbiology 150:117-26 (2004) doi:10.1099/mic.0.26603-0
* Kneip C et al. Nitrogen fixation in eukaryotes--new models for symbiosis. BMC Evol Biol 7:55 (2007) doi:10.1186/1471-2148-7-55
* Whittaker M et al. Electron transfer during the oxidation of ammonia by the chemolithotrophic bacterium Nitrosomonas europaea. Biochim Biophys Acta 1459:346-55 (2000) doi:10.1016/S0005-2728(00)00171-7
* Cabello P et al. Nitrate reduction and the nitrogen cycle in archaea. Microbiology 150:3527-46 (2004) doi:10.1099/mic.0.27303-0
* Stolz JF and Basu P. Evolution of nitrate reductase: molecular and structural variations on a common function.
* Morozkina EV and Zvyagilskaya RA. Nitrate reductases: structure, functions, and effect of stress factors. Biochemistry (Mosc) 72:1151-60 (2007) doi:10.1134/S0006297907100124
* Jetten MS et al. Biochemistry and molecular biology of anammox bacteria. Crit Rev Biochem Mol Biol 44:65-84 (2009) doi:10.1080/10409230902722783
* Luesken FA et al. Effect of oxygen on the anaerobic methanotroph 'Candidatus Methylomirabilis oxyfera': kinetic and transcriptional analysis. Environ Microbiol 14:1024-34 (2012) doi:10.1111/j.1462-2920.2011.02682.x
* Daims H et al. Complete nitrification by Nitrospira bacteria. Nature 528:504-9 (2015) doi:10.1038/nature16461
* van Kessel MA et al. Complete nitrification by a single microorganism. Nature 528:555-9 (2015) doi:10.1038/nature16459
